One subsystem of EMBL GEMs Streptomyces auratus AGR0001, a genome-scale metabolic model of Streptomyces auratus AGR0001: 113 reactions and 55 genes.
The model file names no subsystems; reactions are grouped by the subsystem or pathway that their identifiers have in BiGG, VMH, KEGG or MetaCyc, so a group may be only a fragment of its pathway.

reaction | equation | compartment | EC | gene rule | PMID
3-oxoacyl-[acyl-carrier-protein] reductase (n-C4:0) | Acetoacetyl-ACP + H+ + NADPH <=> (3R)-3-Hydroxyacyl-[acyl-carrier protein] + NADP+ | cytosol | 1.1.1.100 | WP_006602187.1 or WP_006602365.1 or WP_006602396.1 or WP_006602399.1 or WP_006605936.1 or WP_006606493.1 | -
3-hydroxyacyl-[acyl-carrier-protein] dehydratase (n-C4:0) | (3R)-3-Hydroxyacyl-[acyl-carrier protein] => But-2-enoyl-[acyl-carrier protein] + H2O | cytosol | 4.2.1.58 | - | -
Enoyl-[acyl-carrier-protein] reductase (NADH) (n-C4:0) | But-2-enoyl-[acyl-carrier protein] + H+ + NADH => Butyryl-ACP (n-C4:0ACP) + NAD+ | cytosol | 2.3.1.- | WP_040901434.1 | -
3-oxoacyl-[acyl-carrier-protein] synthase (n-C6:0) | Butyryl-ACP (n-C4:0ACP) + H+ + Malonyl-[acyl-carrier protein] => 3-Oxohexanoyl-[acyl-carrier protein] + Acyl carrier protein + CO2 | cytosol | 2.3.1.86 | WP_006602550.1 or WP_006603182.1 or WP_006605824.1 or WP_040901237.1 | -
3-oxoacyl-[acyl-carrier-protein] reductase (n-C6:0) | 3-Oxohexanoyl-[acyl-carrier protein] + H+ + NADPH <=> (R)-3-Hydroxyhexanoyl-[acyl-carrier protein] + NADP+ | cytosol | 2.3.1.86 | WP_006602187.1 or WP_006602365.1 or WP_006602396.1 or WP_006602399.1 or WP_006605936.1 or WP_006606493.1 | -
3-hydroxyacyl-[acyl-carrier-protein] dehydratase (n-C6:0) | (R)-3-Hydroxyhexanoyl-[acyl-carrier protein] => H2O + Trans-Hex-2-enoyl-[acyl-carrier protein] | cytosol | 4.2.1.59 | - | -
Enoyl-[acyl-carrier-protein] reductase (NADH) (n-C6:0) | H+ + NADH + Trans-Hex-2-enoyl-[acyl-carrier protein] => Hexanoyl-ACP (n-C6:0ACP) + NAD+ | cytosol | 2.3.1.- | WP_040901434.1 | -
3-oxoacyl-[acyl-carrier-protein] synthase (n-C8:0) | H+ + Hexanoyl-ACP (n-C6:0ACP) + Malonyl-[acyl-carrier protein] => 3-Oxooctanoyl-[acyl-carrier protein] + Acyl carrier protein + CO2 | cytosol | 2.3.1.86 | WP_006602550.1 or WP_006603182.1 or WP_006605824.1 or WP_040901237.1 | -
3-oxoacyl-[acyl-carrier-protein] reductase (n-C8:0) | 3-Oxooctanoyl-[acyl-carrier protein] + H+ + NADPH <=> (R)-3-Hydroxyoctanoyl-[acyl-carrier protein] + NADP+ | cytosol | 2.3.1.86 | WP_006602187.1 or WP_006602365.1 or WP_006602396.1 or WP_006602399.1 or WP_006605936.1 or WP_006606493.1 | -
3-hydroxyacyl-[acyl-carrier-protein] dehydratase (n-C8:0) | (R)-3-Hydroxyoctanoyl-[acyl-carrier protein] => H2O + Trans-Oct-2-enoyl-[acyl-carrier protein] | cytosol | 4.2.1.59 | - | -
Enoyl-[acyl-carrier-protein] reductase (NADH) (n-C8:0) | H+ + NADH + Trans-Oct-2-enoyl-[acyl-carrier protein] => NAD+ + Octanoyl-ACP (n-C8:0ACP) | cytosol | 2.3.1.- | WP_040901434.1 | -
3-oxoacyl-[acyl-carrier-protein] synthase (n-C10:0) | H+ + Malonyl-[acyl-carrier protein] + Octanoyl-ACP (n-C8:0ACP) => 3-Oxodecanoyl-[acyl-carrier protein] + Acyl carrier protein + CO2 | cytosol | 2.3.1.86 | WP_006602550.1 or WP_006603182.1 or WP_006605824.1 or WP_040901237.1 | -
3-oxoacyl-[acyl-carrier-protein] reductase (n-C10:0) | 3-Oxodecanoyl-[acyl-carrier protein] + H+ + NADPH <=> (R)-3-Hydroxydecanoyl-[acyl-carrier protein] + NADP+ | cytosol | 2.3.1.86 | WP_006602187.1 or WP_006602365.1 or WP_006602396.1 or WP_006602399.1 or WP_006605936.1 or WP_006606493.1 | -
3-hydroxyacyl-[acyl-carrier-protein] dehydratase (n-C10:0) | (R)-3-Hydroxydecanoyl-[acyl-carrier protein] => H2O + Trans-Dec-2-enoyl-[acyl-carrier protein] | cytosol | 4.2.1.59 | - | -
Enoyl-[acyl-carrier-protein] reductase (NADH) (n-C10:0) | H+ + NADH + Trans-Dec-2-enoyl-[acyl-carrier protein] => Decanoyl-ACP (n-C10:0ACP) + NAD+ | cytosol | 2.3.1.- | WP_040901434.1 | -
3-oxoacyl-[acyl-carrier-protein] synthase (n-C12:0) | Decanoyl-ACP (n-C10:0ACP) + H+ + Malonyl-[acyl-carrier protein] => 3-Oxododecanoyl-[acyl-carrier protein] + Acyl carrier protein + CO2 | cytosol | 2.3.1.86 | WP_006602550.1 or WP_006603182.1 or WP_006605824.1 or WP_040901237.1 | -
3-oxoacyl-[acyl-carrier-protein] reductase (n-C12:0) | 3-Oxododecanoyl-[acyl-carrier protein] + H+ + NADPH <=> (R)-3-Hydroxydodecanoyl-[acyl-carrier protein] + NADP+ | cytosol | 2.3.1.86 | WP_006602187.1 or WP_006602365.1 or WP_006602396.1 or WP_006602399.1 or WP_006605936.1 or WP_006606493.1 | -
3-hydroxyacyl-[acyl-carrier-protein] dehydratase (n-C12:0) | (R)-3-Hydroxydodecanoyl-[acyl-carrier protein] => H2O + Trans-Dodec-2-enoyl-[acyl-carrier protein] | cytosol | 4.2.1.59 | - | -
Enoyl-[acyl-carrier-protein] reductase (NADH) (n-C12:0) | H+ + NADH + Trans-Dodec-2-enoyl-[acyl-carrier protein] => Dodecanoyl-ACP (n-C12:0ACP) + NAD+ | cytosol | 2.3.1.- | WP_040901434.1 | -
3-oxoacyl-[acyl-carrier-protein] synthase (n-C14:0) | Dodecanoyl-ACP (n-C12:0ACP) + H+ + Malonyl-[acyl-carrier protein] => 3-Oxotetradecanoyl-[acyl-carrier protein] + Acyl carrier protein + CO2 | cytosol | 2.3.1.86 | WP_006602550.1 or WP_006603182.1 or WP_006605824.1 or WP_040901237.1 | -
3-oxoacyl-[acyl-carrier-protein] reductase (n-C14:0) | 3-Oxotetradecanoyl-[acyl-carrier protein] + H+ + NADPH <=> (R)-3-Hydroxytetradecanoyl-[acyl-carrier protein] + NADP+ | cytosol | 2.3.1.86 | WP_006602187.1 or WP_006602365.1 or WP_006602396.1 or WP_006602399.1 or WP_006605936.1 or WP_006606493.1 | -
3-hydroxyacyl-[acyl-carrier-protein] dehydratase (n-C14:0) | (R)-3-Hydroxytetradecanoyl-[acyl-carrier protein] => H2O + Trans-Tetradec-2-enoyl-[acyl-carrier protein] | cytosol | 4.2.1.59 | - | -
Enoyl-[acyl-carrier-protein] reductase (NADH) (n-C14:0) | H+ + NADH + Trans-Tetradec-2-enoyl-[acyl-carrier protein] => Myristoyl-ACP (n-C14:0ACP) + NAD+ | cytosol | 2.3.1.- | WP_040901434.1 | -
3-oxoacyl-[acyl-carrier-protein] synthase (n-C16:0) | H+ + Malonyl-[acyl-carrier protein] + Myristoyl-ACP (n-C14:0ACP) => 3-Oxohexadecanoyl-[acyl-carrier protein] + Acyl carrier protein + CO2 | cytosol | 2.3.1.86 | WP_006602550.1 or WP_006603182.1 or WP_006605824.1 or WP_040901237.1 | -
3-oxoacyl-[acyl-carrier-protein] reductase (n-C16:0) | 3-Oxohexadecanoyl-[acyl-carrier protein] + H+ + NADPH <=> R-3-hydroxypalmitoyl-[acyl-carrier protein] + NADP+ | cytosol | 2.3.1.86 | WP_006602187.1 or WP_006602365.1 or WP_006602396.1 or WP_006602399.1 or WP_006605936.1 or WP_006606493.1 | -
3-hydroxyacyl-[acyl-carrier-protein] dehydratase (n-C16:0) | R-3-hydroxypalmitoyl-[acyl-carrier protein] => H2O + Trans-Hexadec-2-enoyl-[acyl-carrier protein] | cytosol | 4.2.1.59 | - | -
Enoyl-[acyl-carrier-protein] reductase (NADH) (n-C16:0) | H+ + NADH + Trans-Hexadec-2-enoyl-[acyl-carrier protein] => NAD+ + Palmitoyl-ACP (n-C16:0ACP) | cytosol | 1.3.1.9 | WP_040901434.1 | -
3-oxoacyl-[acyl-carrier-protein] synthase (n-C18:0) | H+ + Malonyl-[acyl-carrier protein] + Palmitoyl-ACP (n-C16:0ACP) => 3-Oxooctadecanoyl-[acyl-carrier protein] + Acyl carrier protein + CO2 | cytosol | 2.3.1.41 | WP_006602550.1 or WP_006603182.1 or WP_006605824.1 or WP_040901237.1 | -
3-oxoacyl-[acyl-carrier-protein] reductase (n-C18:0) | 3-Oxooctadecanoyl-[acyl-carrier protein] + H+ + NADPH <=> (R)-3-Hydroxyoctadecanoyl-[acyl-carrier protein] + NADP+ | cytosol | 1.1.1.100 | WP_006602187.1 or WP_006602365.1 or WP_006602396.1 or WP_006602399.1 or WP_006605936.1 or WP_006606493.1 | -
3-hydroxyacyl-[acyl-carrier-protein] dehydratase (n-C18:0) | (R)-3-Hydroxyoctadecanoyl-[acyl-carrier protein] => H2O + Trans-octadec-2-enoyl-[acyl-carrier protein] | cytosol | 4.2.1.61 | - | -
Enoyl-[acyl-carrier-protein] reductase (NADH) (n-C18:0) | H+ + NADH + Trans-octadec-2-enoyl-[acyl-carrier protein] => NAD+ + Octadecanoyl-ACP (n-C18:0ACP) | cytosol | 1.3.1.9 | WP_040901434.1 | -
Acyl-[acyl-carrier-protein] synthetase (n-C14:0) | Acyl carrier protein + ATP + Tetradecanoate (n-C14:0) => AMP + Myristoyl-ACP (n-C14:0ACP) + Diphosphate | cytosol | 6.2.1.20 | WP_006605386.1 or WP_006605542.1 | -
Fatty-acyl-ACP hydrolase | H2O + Myristoyl-ACP (n-C14:0ACP) => Acyl carrier protein + H+ + Tetradecanoate (n-C14:0) | cytosol | 3.1.2.14 | WP_006602495.1 and WP_006604857.1 | -
Acyl-[acyl-carrier-protein] synthetase  (n-C14:1) | Acyl carrier protein + ATP + Tetradecenoate (n-C14:1) => AMP + Diphosphate + Cis-tetradec-7-enoyl-[acyl-carrier protein] (n-C14:1) | cytosol | 6.2.1.20 | WP_006605386.1 or WP_006605542.1 | -
3-oxoacyl-[acyl-carrier-protein] synthase (n-C16:1) | H+ + Malonyl-[acyl-carrier protein] + Cis-tetradec-7-enoyl-[acyl-carrier protein] (n-C14:1) => 3-oxo-cis-palm-9-eoyl-[acyl-carrier protein] + Acyl carrier protein + CO2 | cytosol | 2.3.1.41 | WP_006602550.1 or WP_006603182.1 or WP_006605824.1 or WP_040901237.1 | -
3-oxoacyl-[acyl-carrier-protein] reductase (n-C16:1) | 3-oxo-cis-palm-9-eoyl-[acyl-carrier protein] + H+ + NADPH => (R)-3-hydroxy-cis-palm-9-eoyl-[acyl-carrier protein] + NADP+ | cytosol | 1.1.1.100 | WP_006602187.1 or WP_006602365.1 or WP_006602396.1 or WP_006602399.1 or WP_006605936.1 or WP_006606493.1 | -
3-hydroxyacyl-[acyl-carrier-protein] dehydratase (n-C16:1) | (R)-3-hydroxy-cis-palm-9-eoyl-[acyl-carrier protein] => H2O + Trans-3-cis-9-palmitoleoyl-[acyl-carrier protein] | cytosol | 4.2.1.61 | - | -
Enoyl-[acyl-carrier-protein] reductase (NADH) (n-C16:1) | H+ + NADH + Trans-3-cis-9-palmitoleoyl-[acyl-carrier protein] => Cis-hexadec-9-enoyl-[acyl-carrier protein] (n-C16:1) + NAD+ | cytosol | 1.3.1.9 | WP_040901434.1 | -
3-oxoacyl-[acyl-carrier-protein] synthase (n-C18:1) | H+ + Cis-hexadec-9-enoyl-[acyl-carrier protein] (n-C16:1) + Malonyl-[acyl-carrier protein] => 3-oxo-cis-vacc-11-enoyl-[acyl-carrier protein] + Acyl carrier protein + CO2 | cytosol | 2.3.1.179 | WP_006602550.1 or WP_006603182.1 or WP_006605824.1 or WP_040901237.1 | -
3-oxoacyl-[acyl-carrier-protein] reductase (n-C18:1) | 3-oxo-cis-vacc-11-enoyl-[acyl-carrier protein] + H+ + NADPH => (R)-3-hydroxy-cis-vacc-11-enoyl-[acyl-carrier protein] + NADP+ | cytosol | 1.1.1.100 | WP_006602187.1 or WP_006602365.1 or WP_006602396.1 or WP_006602399.1 or WP_006605936.1 or WP_006606493.1 | -
3-hydroxyacyl-[acyl-carrier-protein] dehydratase (n-C18:1) | (R)-3-hydroxy-cis-vacc-11-enoyl-[acyl-carrier protein] => H2O + Trans-3-cis-11-vacceoyl-[acyl-carrier protein] | cytosol | 4.2.1.61 | - | -
Enoyl-[acyl-carrier-protein] reductase (NADH) (n-C18:1) | H+ + NADH + Trans-3-cis-11-vacceoyl-[acyl-carrier protein] => NAD+ + Cis-octadec-11-enoyl-[acyl-carrier protein] (n-C18:1) | cytosol | 1.3.1.9 | WP_040901434.1 | -
Acyl-[acyl-carrier-protein] synthetase  (n-C16:0) | Acyl carrier protein + ATP + Hexadecanoate (n-C16:0) => AMP + Palmitoyl-ACP (n-C16:0ACP) + Diphosphate | cytosol | 6.2.1.20 | WP_006605386.1 or WP_006605542.1 | -
Fatty-acyl-ACP hydrolase | H2O + Palmitoyl-ACP (n-C16:0ACP) => Acyl carrier protein + H+ + Hexadecanoate (n-C16:0) | cytosol | 3.1.2.14 | WP_006602495.1 and WP_006604857.1 | -
Acyl-[acyl-carrier-protein] synthetase  (n-C16:1) | Acyl carrier protein + ATP + Hexadecenoate (n-C16:1) => AMP + Cis-hexadec-9-enoyl-[acyl-carrier protein] (n-C16:1) + Diphosphate | cytosol | - | WP_006605386.1 or WP_006605542.1 | -
Fatty-acyl-ACP hydrolase | H2O + Cis-hexadec-9-enoyl-[acyl-carrier protein] (n-C16:1) => Acyl carrier protein + H+ + Hexadecenoate (n-C16:1) | cytosol | 3.1.2.14 | WP_006602495.1 and WP_006604857.1 | -
Acyl-[acyl-carrier-protein] synthetase  (n-C18:1) | Acyl carrier protein + ATP + Octadecenoate (n-C18:1) => AMP + Cis-octadec-11-enoyl-[acyl-carrier protein] (n-C18:1) + Diphosphate | cytosol | - | WP_006605386.1 or WP_006605542.1 | -
Acyl-[acyl-carrier-protein] synthetase  (n-C18:0) | Acyl carrier protein + ATP + Octadecanoate (n-C18:0) => AMP + Octadecanoyl-ACP (n-C18:0ACP) + Diphosphate | cytosol | 6.2.1.20 | WP_006605386.1 or WP_006605542.1 | -
Acyl-[acyl-carrier-protein] synthetase  (n-C12:0) | Acyl carrier protein + ATP + Dodecanoate (n-C12:0) => AMP + Dodecanoyl-ACP (n-C12:0ACP) + Diphosphate | cytosol | 6.2.1. | WP_006605386.1 or WP_006605542.1 | -
Fatty-acyl-ACP hydrolase | Dodecanoyl-ACP (n-C12:0ACP) + H2O => Acyl carrier protein + Dodecanoate (n-C12:0) + H+ | cytosol | 3.1.2.21 | WP_006602495.1 and WP_006604857.1 | -
Acyl-[acyl-carrier-protein] synthetase  (n-C10:0) | Acyl carrier protein + ATP + Decanoate (n-C10:0) => AMP + Decanoyl-ACP (n-C10:0ACP) + Diphosphate | cytosol | 6.2.1.20 | WP_006605386.1 or WP_006605542.1 | -
Acyl-[acyl-carrier-protein] synthetase  (n-C8:0) | Acyl carrier protein + ATP + Octanoate (n-C8:0) => AMP + Octanoyl-ACP (n-C8:0ACP) + Diphosphate | cytosol | 6.2.1. | WP_006605386.1 or WP_006605542.1 | -
Fatty-acyl-ACP hydrolase | H2O + Cis-tetradec-7-enoyl-[acyl-carrier protein] (n-C14:1) => Acyl carrier protein + H+ + Tetradecenoate (n-C14:1) | cytosol | 3.1.2.14 | WP_006602495.1 and WP_006604857.1 | -
Trans-2-decenoyl-ACP isomerase | Trans-Dec-2-enoyl-[acyl-carrier protein] <=> Cis-dec-3-enoyl-[acyl-carrier protein] (n-C10:1) | cytosol | - | - | -
3-oxoacyl-[acyl-carrier-protein] synthase (n-C12:1) | Cis-dec-3-enoyl-[acyl-carrier protein] (n-C10:1) + H+ + Malonyl-[acyl-carrier protein] => 3-oxo-cis-dodec-5-enoyl-[acyl-carrier protein] + Acyl carrier protein + CO2 | cytosol | 2.3.1.41 | WP_006602550.1 or WP_006603182.1 or WP_006605824.1 or WP_040901237.1 | -
3-oxoacyl-[acyl-carrier-protein] reductase (n-C12:1) | 3-oxo-cis-dodec-5-enoyl-[acyl-carrier protein] + H+ + NADPH => (R)-3-hydroxy-cis-dodec-5-enoyl-[acyl-carrier protein] + NADP+ | cytosol | 1.1.1.100 | WP_006602187.1 or WP_006602365.1 or WP_006602396.1 or WP_006602399.1 or WP_006605936.1 or WP_006606493.1 | -
3-hydroxyacyl-[acyl-carrier-protein] dehydratase (n-C12:1) | (R)-3-hydroxy-cis-dodec-5-enoyl-[acyl-carrier protein] => H2O + Trans-3-cis-5-dodecenoyl-[acyl-carrier protein] | cytosol | 4.2.1.61 | - | -
Enoyl-[acyl-carrier-protein] reductase (NADH) (n-C12:1) | H+ + NADH + Trans-3-cis-5-dodecenoyl-[acyl-carrier protein] => Cis-dodec-5-enoyl-[acyl-carrier protein] (n-C12:1) + NAD+ | cytosol | 1.3.1.9 | WP_040901434.1 | -
3-oxoacyl-[acyl-carrier-protein] synthase (n-C14:1) | Cis-dodec-5-enoyl-[acyl-carrier protein] (n-C12:1) + H+ + Malonyl-[acyl-carrier protein] => 3-oxo-cis-myristol-7-eoyl-[acyl-carrier protein] + Acyl carrier protein + CO2 | cytosol | 2.3.1.41 | WP_006602550.1 or WP_006603182.1 or WP_006605824.1 or WP_040901237.1 | -
3-oxoacyl-[acyl-carrier-protein] reductase (n-C14:1) | 3-oxo-cis-myristol-7-eoyl-[acyl-carrier protein] + H+ + NADPH => (R)-3-hydroxy-cis-myristol-7-eoyl-[acyl-carrier protein] + NADP+ | cytosol | 1.1.1.100 | WP_006602187.1 or WP_006602365.1 or WP_006602396.1 or WP_006602399.1 or WP_006605936.1 or WP_006606493.1 | -
3-hydroxyacyl-[acyl-carrier-protein] dehydratase (n-C14:1) | (R)-3-hydroxy-cis-myristol-7-eoyl-[acyl-carrier protein] => H2O + Trans-3-cis-7-myristoleoyl-[acyl-carrier protein] | cytosol | 4.2.1.61 | - | -
Enoyl-[acyl-carrier-protein] reductase (NADH) (n-C14:1) | H+ + NADH + Trans-3-cis-7-myristoleoyl-[acyl-carrier protein] => NAD+ + Cis-tetradec-7-enoyl-[acyl-carrier protein] (n-C14:1) | cytosol | 1.3.1.9 | WP_040901434.1 | -
D-alanine-D-alanine ligase (reversible) | 2 D-Alanine + ATP <=> ADP + D-Alanyl-D-alanine + H+ + Phosphate | cytosol | 6.3.2.4 | WP_006602875.1 or WP_006606996.1 | -
UDP-N-acetylmuramoyl-L-alanyl-D-glutamyl-meso-2,6-diaminopimeloyl-D-alanyl-D-alanine synthetase | D-Alanyl-D-alanine + ATP + UDP-N-acetylmuramoyl-L-alanyl-D-gamma-glutamyl-meso-2,6-diaminopimelate => ADP + H+ + Phosphate + UDP-N-acetylmuramoyl-L-alanyl-D-glutamyl-meso-2,6-diaminopimeloyl-D-alanyl-D-alanine | cytosol | 6.3.2.10 | WP_006606149.1 | -
Phospho-N-acetylmuramoyl-pentapeptide-transferase (meso-2,6-diaminopimelate) | Undecaprenyl phosphate + UDP-N-acetylmuramoyl-L-alanyl-D-glutamyl-meso-2,6-diaminopimeloyl-D-alanyl-D-alanine => Undecaprenyl-diphospho-N-acetylmuramoyl-L-alanyl-D-glutamyl-meso-2,6-diaminopimeloyl-D-alanyl-D-alanine + UMP | cytosol | 2.7.8.13 | WP_006606150.1 | -
UDP-N-acetylglucosamine-N-acetylmuramyl-(pentapeptide)pyrophosphoryl-undecaprenol N-acetylglucosamine transferase | UDP-N-acetyl-D-glucosamine + Undecaprenyl-diphospho-N-acetylmuramoyl-L-alanyl-D-glutamyl-meso-2,6-diaminopimeloyl-D-alanyl-D-alanine => H+ + Undecaprenyl-diphospho-N-acetylmuramoyl-(N-acetylglucosamine)-L-ala-D-glu-meso-2,6-diaminopimeloyl-D-ala-D-ala + UDP | cytosol | 2.4.1.227 | WP_006606153.1 | -
PBP substrate translocator | Undecaprenyl-diphospho-N-acetylmuramoyl-(N-acetylglucosamine)-L-ala-D-glu-meso-2,6-diaminopimeloyl-D-ala-D-ala [cytosol] <=> Undecaprenyl-diphospho-N-acetylmuramoyl-(N-acetylglucosamine)-L-ala-D-glu-meso-2,6-diaminopimeloyl-D-ala-D-ala [extracellular space] | several | - | WP_006606435.1 | -
Murein polymerizing transglycosylase 2 (three linked units) | Two linked disacharide pentapeptide murein units (uncrosslinked, middle of chain) + Undecaprenyl-diphospho-N-acetylmuramoyl-(N-acetylglucosamine)-L-ala-D-glu-meso-2,6-diaminopimeloyl-D-ala-D-ala => H+ + Three linked disacharide pentapeptide murein units (uncrosslinked, middle of chain) + Undecaprenyl diphosphate | extracellular space | - | WP_006603390.1 | -
Murein crosslinking transpeptidase 1A:(A2pm->D-ala) (periplasm) | Three linked disacharide pentapeptide murein units (uncrosslinked, middle of chain) => 2 D-Alanine + Three disacharide linked murein units (pentapeptide crosslinked tetrapeptide (A2pm->D-ala) tetrapeptide corsslinked tetrapeptide (A2pm->D-ala)) (middle of chain) | extracellular space | - | WP_006603390.1 | -
Murein D,D-carboxypeptidase (murein5px4px4p) (periplasm) | H2O + Three disacharide linked murein units (pentapeptide crosslinked tetrapeptide (A2pm->D-ala) tetrapeptide corsslinked tetrapeptide (A2pm->D-ala)) (middle of chain) => D-Alanine + Three disacharide linked murein units (tetrapeptide crosslinked tetrapeptide (A2pm->D-ala) & tetrapeptide corsslinked tetrapeptide (A2pm->D-ala)) (middle of chain) | extracellular space | 3.4.16.4 | WP_006604996.1 | -
Murein polymerizing transglycosylase | 2 Undecaprenyl-diphospho-N-acetylmuramoyl-(N-acetylglucosamine)-L-ala-D-glu-meso-2,6-diaminopimeloyl-D-ala-D-ala => 2 H+ + Two linked disacharide pentapeptide murein units (uncrosslinked, middle of chain) + 2 Undecaprenyl diphosphate | extracellular space | - | WP_006603390.1 | -
Murein crosslinking transpeptidase 1A:(A2pm->D-ala) (periplasm) | Two linked disacharide pentapeptide murein units (uncrosslinked, middle of chain) => D-Alanine + Two disacharide linked murein units, pentapeptide crosslinked tetrapeptide (A2pm->D-ala) (middle of chain) | extracellular space | - | WP_006603390.1 | -
Murein D,D-carboxypeptidase (murein5px4p) (periplasm) | H2O + Two disacharide linked murein units, pentapeptide crosslinked tetrapeptide (A2pm->D-ala) (middle of chain) => D-Alanine + Two disacharide linked murein units, tetrapeptide corsslinked tetrapeptide (A2pm->D-ala) (middle of chain) | extracellular space | 3.4.16.4 | WP_006604996.1 | -
Murein crosslinking transpeptidase 1B:(A2pm->A2pm) (periplasm) | Two linked disacharide pentapeptide murein units (uncrosslinked, middle of chain) => D-Alanyl-D-alanine + Two disacharide linked murein units, pentapeptide corsslinked tripeptide (A2pm->A2pm) (middle of chain) | extracellular space | - | WP_006603390.1 | -
Murein D,D-carboxypeptidase (murein5p5p) (periplasm) | H2O + Two linked disacharide pentapeptide murein units (uncrosslinked, middle of chain) => D-Alanine + Two linked disacharide pentapeptide and tetrapeptide murein units (uncrosslinked, middle of chain) | extracellular space | 3.4.16.4 | WP_006604996.1 | -
Murein D,D-carboxypeptidase (murein5p4p) (periplasm) | H2O + Two linked disacharide pentapeptide and tetrapeptide murein units (uncrosslinked, middle of chain) => D-Alanine + Two linked disacharide tetrapeptide murein units (uncrosslinked, middle of chain) | extracellular space | 3.4.16.4 | WP_006604996.1 | -
Fatty-acid-CoA ligase (decanoate transport via vectoral Co-A coupling) | ATP [cytosol] + CoA [cytosol] + Decanoate (n-C10:0) [periplasm] + H+ [periplasm] => AMP [cytosol] + Decanoyl-CoA (n-C10:0CoA) [cytosol] + H+ [cytosol] + Diphosphate [cytosol] | several | - | WP_006602257.1 or WP_006602554.1 or WP_006604292.1 or WP_006605386.1 or WP_006606463.1 or WP_006607202.1 or WP_006607684.1 or WP_006608255.1 | -
Fatty-acid-CoA thioesterase (decanoate) | Decanoyl-CoA (n-C10:0CoA) + H2O => CoA + Decanoate (n-C10:0) + H+ | cytosol | 3.1.2.2 | WP_006601881.1 | -
Fatty-acid-CoA ligase (dodecanoate transport via vectoral Co-A coupling) | ATP [cytosol] + CoA [cytosol] + Dodecanoate (n-C12:0) [periplasm] + H+ [periplasm] => AMP [cytosol] + Dodecanoyl-CoA (n-C12:0CoA) [cytosol] + H+ [cytosol] + Diphosphate [cytosol] | several | - | WP_006602257.1 or WP_006602554.1 or WP_006604292.1 or WP_006605386.1 or WP_006606463.1 or WP_006607202.1 or WP_006607684.1 or WP_006608255.1 | -
Fatty-acid-CoA thioesterase (dodecanoate) | Dodecanoyl-CoA (n-C12:0CoA) + H2O => CoA + Dodecanoate (n-C12:0) + H+ | cytosol | 3.1.2.2 | WP_006601881.1 | -
Fatty-acid-CoA ligase (tetradecanoate transport via vectoral Co-A coupling) | ATP [cytosol] + CoA [cytosol] + H+ [periplasm] + Tetradecanoate (n-C14:0) [periplasm] => AMP [cytosol] + H+ [cytosol] + Diphosphate [cytosol] + Tetradecanoyl-CoA (n-C14:0CoA) [cytosol] | several | - | WP_006602257.1 or WP_006602554.1 or WP_006604292.1 or WP_006605386.1 or WP_006606463.1 or WP_006607202.1 or WP_006607684.1 or WP_006608255.1 | -
Fatty-acid-CoA thioesterase (tetradecanoate) | H2O + Tetradecanoyl-CoA (n-C14:0CoA) => CoA + H+ + Tetradecanoate (n-C14:0) | cytosol | 3.1.2.2 | WP_006601881.1 or WP_006605219.1 | -
Fatty-acid-CoA ligase (tetradecenoate transport via vectoral Co-A coupling) | ATP [cytosol] + CoA [cytosol] + H+ [periplasm] + Tetradecenoate (n-C14:1) [periplasm] => AMP [cytosol] + H+ [cytosol] + Diphosphate [cytosol] + Tetradecenoyl-CoA (n-C14:1CoA) [cytosol] | several | - | WP_006602257.1 or WP_006604292.1 or WP_006605386.1 or WP_006607202.1 or WP_006607684.1 or WP_006608255.1 | -
Fatty-acid-CoA thioesterase (tetradecenoate) | H2O + Tetradecenoyl-CoA (n-C14:1CoA) => CoA + H+ + Tetradecenoate (n-C14:1) | cytosol | - | WP_006601881.1 | -
Fatty-acid-CoA ligase (hexadecanoate transport via vectoral Co-A coupling) | ATP [cytosol] + CoA [cytosol] + H+ [periplasm] + Hexadecanoate (n-C16:0) [periplasm] => AMP [cytosol] + H+ [cytosol] + Palmitoyl-CoA (n-C16:0CoA) [cytosol] + Diphosphate [cytosol] | several | - | WP_006602257.1 or WP_006602554.1 or WP_006604292.1 or WP_006605386.1 or WP_006606463.1 or WP_006607202.1 or WP_006607684.1 or WP_006608255.1 | -
Fatty-acid-CoA thioesterase (hexadecanoate) | H2O + Palmitoyl-CoA (n-C16:0CoA) => CoA + H+ + Hexadecanoate (n-C16:0) | cytosol | 3.1.2.22 | WP_006601881.1 or WP_006605219.1 | -
Fatty-acid-CoA ligase (hexadecenoate transport via vectoral Co-A coupling) | ATP [cytosol] + CoA [cytosol] + H+ [periplasm] + Hexadecenoate (n-C16:1) [periplasm] => AMP [cytosol] + H+ [cytosol] + Hexadecenoyl-CoA (n-C16:1CoA) [cytosol] + Diphosphate [cytosol] | several | - | WP_006602257.1 or WP_006604292.1 or WP_006605386.1 or WP_006607202.1 or WP_006607684.1 or WP_006608255.1 | -
Fatty-acid-CoA thioesterase (hexadecenoate) | H2O + Hexadecenoyl-CoA (n-C16:1CoA) => CoA + H+ + Hexadecenoate (n-C16:1) | cytosol | - | WP_006601881.1 or WP_006605219.1 | -
Fatty-acid-CoA ligase (octadecanoate transport via vectoral Co-A coupling) | ATP [cytosol] + CoA [cytosol] + H+ [periplasm] + Octadecanoate (n-C18:0) [periplasm] => AMP [cytosol] + H+ [cytosol] + Diphosphate [cytosol] + Stearoyl-CoA (n-C18:0CoA) [cytosol] | several | - | WP_006602257.1 or WP_006604292.1 or WP_006605386.1 or WP_006607202.1 or WP_006607684.1 or WP_006608255.1 | -
Fatty-acid-CoA thioesterase (octadecanoate) | H2O + Stearoyl-CoA (n-C18:0CoA) => CoA + H+ + Octadecanoate (n-C18:0) | cytosol | 3.1.2.2 | WP_006601881.1 | -
Fatty-acid-CoA ligase (octadecenoate transport via vectoral Co-A coupling) | ATP [cytosol] + CoA [cytosol] + H+ [periplasm] + Octadecenoate (n-C18:1) [periplasm] => AMP [cytosol] + H+ [cytosol] + Octadecenoyl-CoA (n-C18:1CoA) [cytosol] + Diphosphate [cytosol] | several | - | WP_006602257.1 or WP_006604292.1 or WP_006605386.1 or WP_006607202.1 or WP_006607684.1 or WP_006608255.1 | -
Fatty-acid-CoA thioesterase (octadecenoate) | H2O + Octadecenoyl-CoA (n-C18:1CoA) => CoA + H+ + Octadecenoate (n-C18:1) | cytosol | - | WP_006601881.1 | -
Fatty-acid-CoA ligase (hexanoate transport via vectoral Co-A coupling) | ATP [cytosol] + CoA [cytosol] + H+ [periplasm] + Hexanoate (n-C6:0) [periplasm] => AMP [cytosol] + H+ [cytosol] + Hexanoyl-CoA (n-C6:0CoA) [cytosol] + Diphosphate [cytosol] | several | - | WP_006602257.1 or WP_006602554.1 or WP_006604292.1 or WP_006605386.1 or WP_006606463.1 or WP_006607202.1 or WP_006607684.1 or WP_006608255.1 | -
Fatty-acid-CoA thioesterase (hexanoate) | H2O + Hexanoyl-CoA (n-C6:0CoA) => CoA + H+ + Hexanoate (n-C6:0) | cytosol | - | WP_006601881.1 | -
Fatty-acid-CoA ligase (octanoate transport via vectoral Co-A coupling) | ATP [cytosol] + CoA [cytosol] + H+ [periplasm] + Octanoate (n-C8:0) [periplasm] => AMP [cytosol] + H+ [cytosol] + Octanoyl-CoA (n-C8:0CoA) [cytosol] + Diphosphate [cytosol] | several | - | WP_006602257.1 or WP_006602554.1 or WP_006604292.1 or WP_006605386.1 or WP_006606463.1 or WP_006607202.1 or WP_006607684.1 or WP_006608255.1 | -
Fatty-acid-CoA thioesterase (octanoate) | H2O + Octanoyl-CoA (n-C8:0CoA) => CoA + H+ + Octanoate (n-C8:0) | cytosol | - | WP_006601881.1 | -
Glucosamine-1-phosphate N-acetyltransferase | Acetyl-CoA + D-Glucosamine 1-phosphate => N-Acetyl-D-glucosamine 1-phosphate + CoA + H+ | cytosol | 2.3.1.157 | WP_006602023.1 or WP_006605141.1 | -
UDP-N-acetylglucosamine diphosphorylase | N-Acetyl-D-glucosamine 1-phosphate + H+ + UTP => Diphosphate + UDP-N-acetyl-D-glucosamine | cytosol | 2.7.7.23 | WP_006602023.1 or WP_006605141.1 | -
UDP-N-acetylglucosamine 1-carboxyvinyltransferase | Phosphoenolpyruvate + UDP-N-acetyl-D-glucosamine => Phosphate + UDP-N-acetyl-3-O-(1-carboxyvinyl)-D-glucosamine | cytosol | 2.5.1.7 | WP_006602481.1 or WP_006605313.1 | -
UDP-N-acetylenolpyruvoylglucosamine reductase | H+ + NADPH + UDP-N-acetyl-3-O-(1-carboxyvinyl)-D-glucosamine => NADP+ + UDP-N-acetylmuramate | cytosol | 1.3.1.98 | WP_006604858.1 | -
UDP-N-acetylmuramoyl-L-alanine synthetase | L-Alanine + ATP + UDP-N-acetylmuramate => ADP + H+ + Phosphate + UDP-N-acetylmuramoyl-L-alanine | cytosol | 6.3.2.8 | WP_006602432.1 | -
UDP-N-acetylmuramoyl-L-alanyl-D-glutamate synthetase | ATP + D-Glutamate + UDP-N-acetylmuramoyl-L-alanine => ADP + H+ + Phosphate + UDP-N-acetylmuramoyl-L-alanyl-D-glutamate | cytosol | 6.3.2.9 | WP_006606151.1 | -
UDP-N-acetylmuramoyl-L-alanyl-D-glutamyl-meso-2,6-diaminopimelate synthetase | Meso-2,6-Diaminoheptanedioate + ATP + UDP-N-acetylmuramoyl-L-alanyl-D-glutamate => ADP + H+ + Phosphate + UDP-N-acetylmuramoyl-L-alanyl-D-gamma-glutamyl-meso-2,6-diaminopimelate | cytosol | 6.3.2.13 | WP_006607076.1 or WP_086013545.1 | -
UTP-glucose-1-phosphate uridylyltransferase (irreversible) | D-Glucose 1-phosphate + H+ + UTP => Diphosphate + UDPglucose | cytosol | 2.7.7.9 | WP_006605075.1 or WP_006608216.1 | -
UDPglucose 6-dehydrogenase | H2O + 2 NAD+ + UDPglucose => 3 H+ + 2 NADH + UDP-D-glucuronate | cytosol | 1.1.1.22 | WP_006605216.1 or WP_006607293.1 | -
Glutamine-fructose-6-phosphate transaminase | D-Fructose 6-phosphate + L-Glutamine => D-Glucosamine 6-phosphate + L-Glutamate | cytosol | 2.6.1.16 | WP_006602053.1 or WP_006604907.1 or WP_006605446.1 | -
Phosphoglucosamine mutase | D-Glucosamine 1-phosphate <=> D-Glucosamine 6-phosphate | cytosol | 5.4.2.10 | - | -
Murein D,D-carboxypeptidase (murein5p3p) (periplasm) | H2O + Two linked disacharide pentapeptide and tripeptide murein units (uncrosslinked, middle of chain) => D-Alanine + Two linked disacharide tetrapeptide and tripeptide murein units (uncrosslinked, middle of chain) | extracellular space | 3.4.16.4 | WP_006604996.1 | -
Myo-inositol 1-phosphatase | H2O + 1D-myo-Inositol 1-phosphate => Myo-Inositol + Phosphate | cytosol | 3.1.3.25 | WP_006602632.1 or WP_006603548.1 or WP_006607279.1 | -
DTDP-4-dehydrorhamnose reductase | DTDP-4-dehydro-6-deoxy-L-mannose + H+ + NADPH => DTDP-L-rhamnose + NADP+ | cytosol | 1.1.1.133 | WP_006607380.1 | -
Undecaprenyl-diphosphatase | H2O + Undecaprenyl diphosphate => H+ + Phosphate + Undecaprenyl phosphate | cytosol | - | WP_006601671.1 or WP_006603968.1 | -
GDP-mannose phyrophosphatase | GDP-D-mannose + H2O => GMP + 2 H+ + D-Mannose 1-phosphate | cytosol | 3.6.1.21 | - | -
Mannose-1-phosphate guanylyltransferase (GDP) | GDP + H+ + D-Mannose 1-phosphate => GDP-D-mannose + Phosphate | cytosol | 2.7.7.22 | WP_006605229.1 | -

Subsystem: Cell Envelope Biosynthesis